Glutathione biosynthesis in Branchiostoma lanceolatum

Class: Sulfur metabolism. Proteins placed by automatic annotation (unreviewed entries).

Sub-pathway: glutathione from L-cysteine and L-glutamate
Step 1 of 2: glutamate--cysteine ligase (EC 6.3.2.2). Genes: GCLC (BLAG_LOCUS9389, A0A8J9Z504), GCLC (BLAG_LOCUS9387, A0A8J9Z665)
  L-cysteine + L-glutamate + ATP = gamma-L-glutamyl-L-cysteine + ADP + phosphate + H(+) [RHEA:13285]
Step 2 of 2: glutathione synthase (EC 6.3.2.3). Genes: GSS (BLAG_LOCUS23000, A0A8K0A7N9), GSS (BLAG_LOCUS12993, A0A8K0EH98), GSS (BLAG_LOCUS22411, A0A8K0EXB5), GSS (BLAG_LOCUS21408, A0A8K0EZ36)
  gamma-L-glutamyl-L-cysteine + glycine + ATP = glutathione + ADP + phosphate + H(+) [RHEA:13557]

Not placed at a step:
Other members. Genes: GCLM (BLAG_LOCUS20761, A0A8K0EVA7)
